Ribosome - Rhinolophus ferrumequinum (greater horseshoe bat)
KEGG pathway rfq03010
Organism: Rhinolophus ferrumequinum (greater horseshoe bat) (Eukaryotes > Animals > Mammals > Chiroptera)
The steps and any description are KEGG's general ones. This genome's genes are matched to them by orthology.
Class: Genetic Information Processing > Translation

Genes:
- MRPL1 (117022332): large subunit ribosomal protein L1 [K02863]
- MRPL10 (117013677): large subunit ribosomal protein L10 [K02864]
- 117012921: large subunit ribosomal protein L10Ae [K02865]
- RPL10A (117020839): large subunit ribosomal protein L10Ae [K02865]
- RPL10L (117023220): large subunit ribosomal protein L10e [K02866]
- RPL10 (117023569): large subunit ribosomal protein L10e [K02866]
- 117024145: large subunit ribosomal protein L10e [K02866]
- 117033404: large subunit ribosomal protein L10e [K02866]
- MRPL11 (117029608): large subunit ribosomal protein L11 [K02867]
- 117021425: large subunit ribosomal protein L11e [K02868]
- RPL11 (117027673): large subunit ribosomal protein L11e [K02868]
- RPL12 (117031999): large subunit ribosomal protein L12e [K02870]
- MRPL13 (117033671): large subunit ribosomal protein L13 [K02871]
- 117035038: large subunit ribosomal protein L13 [K02871]
- 117021443: large subunit ribosomal protein L13Ae [K02872]
- RPL13A (117035539): large subunit ribosomal protein L13Ae [K02872]
- RPL13 (117035144): large subunit ribosomal protein L13e [K02873]
- MRPL14 (117016543): large subunit ribosomal protein L14 [K02874]
- RPL14 (117036554): large subunit ribosomal protein L14e [K02875]
- 117022858: large subunit ribosomal protein L15 [K02876]
- MRPL15 (117034146): large subunit ribosomal protein L15 [K02876]
- 117015061: large subunit ribosomal protein L15e [K02877]
- RPL15 (117036595): large subunit ribosomal protein L15e [K02877]
- MRPL16 (117030912): large subunit ribosomal protein L16 [K02878]
- MRPL17 (117030877): large subunit ribosomal protein L17 [K02879]
- MRPL18 (117020094): large subunit ribosomal protein L18 [K02881]
- 117022960: large subunit ribosomal protein L18Ae [K02882]
- RPL18A (117038275): large subunit ribosomal protein L18Ae [K02882]
- 117019111: large subunit ribosomal protein L18e [K02883]
- RPL18 (117035224): large subunit ribosomal protein L18e [K02883]
- MRPL19 (117033269): large subunit ribosomal protein L19 [K02884]
- RPL19 (117013065): large subunit ribosomal protein L19e [K02885]
- 117030529: large subunit ribosomal protein L19e [K02885]
- MRPL2 (117016446): large subunit ribosomal protein L2 [K02886]
- MRPL20 (117026625): large subunit ribosomal protein L20 [K02887]
- 117032022: large subunit ribosomal protein L20 [K02887]
- MRPL21 (117030101): large subunit ribosomal protein L21 [K02888]
- 117020772: 60S ribosomal protein L21-like [K02889]
- 117021261: 60S ribosomal protein L21-like [K02889]
- 117022830: 60S ribosomal protein L21-like [K02889]
- 117023694: 60S ribosomal protein L21-like [K02889]
- 117026053: 60S ribosomal protein L21-like [K02889]
- 117026717: 60S ribosomal protein L21-like [K02889]
- 117029086: 60S ribosomal protein L21-like [K02889]
- MRPL22 (117016971): large subunit ribosomal protein L22 [K02890]
- 117011964: large subunit ribosomal protein L22e [K02891]
- 117016300: large subunit ribosomal protein L22e [K02891]
- RPL22 (117027393): large subunit ribosomal protein L22e [K02891]
- RPL22L1 (117031993): large subunit ribosomal protein L22e [K02891]
- MRPL23 (117031227): large subunit ribosomal protein L23 [K02892]
- 117015418: 60S ribosomal protein L23a-like [K02893]
- RPL23 (117012678): large subunit ribosomal protein L23e [K02894]
- 117034455: large subunit ribosomal protein L23e [K02894]
- MRPL24 (117014535): large subunit ribosomal protein L24 [K02895]
- RPL24 (117013979): large subunit ribosomal protein L24e [K02896]
- 117019000: large subunit ribosomal protein L24e [K02896]
- 117023682: large subunit ribosomal protein L24e [K02896]
- RSL24D1 (117024186): large subunit ribosomal protein L24e [K02896]
- RPL26 (117014090): 60S ribosomal protein L26 [K02898]
- RPL26L1 (117016466): 60S ribosomal protein L26-like 1 [K02898]
- MRPL27 (117013263): large subunit ribosomal protein L27 [K02899]
- 117021478: large subunit ribosomal protein L27Ae [K02900]
- RPL27A (117030218): large subunit ribosomal protein L27Ae [K02900]
- RPL27 (117012631): large subunit ribosomal protein L27e [K02901]
- 117013661: large subunit ribosomal protein L27e [K02901]
- MRPL28 (117019548): large subunit ribosomal protein L28 [K02902]
- 117016163: 60S ribosomal protein L28-like [K02903]
- 117034895: 60S ribosomal protein L28-like [K02903]
- MRPL3 (117037306): large subunit ribosomal protein L3 [K02906]
- MRPL30 (117033426): large subunit ribosomal protein L30 [K02907]
- 117030398: large subunit ribosomal protein L30e [K02908]
- RPL30 (117033821): large subunit ribosomal protein L30e [K02908]
- 117026245: 60S ribosomal protein L31 [K02910]
- 117028711: 60S ribosomal protein L31 [K02910]
- 117019485: 60S ribosomal protein L32-like [K02912]
- 117021471: 60S ribosomal protein L32 [K02912]
- 117030523: 60S ribosomal protein L32 [K02912]
- 117033287: 60S ribosomal protein L32-like [K02912]
- 117033633: 60S ribosomal protein L32-like [K02912]
- MRPL33 (117033205): large subunit ribosomal protein L33 [K02913]
- MRPL34 (117037507): large subunit ribosomal protein L34 [K02914]
- MRPL35 (117033128): large subunit ribosomal protein L35 [K02916]
- 117016030: 60S ribosomal protein L35a-like [K02917]
- RPL35 (117031893): large subunit ribosomal protein L35e [K02918]
- MRPL36 (117025143): large subunit ribosomal protein L36 [K02919]
- RPL36 (117037632): large subunit ribosomal protein L36e [K02920]
- 117020561: 60S ribosomal protein L37a-like [K02921]
- 117026569: 60S ribosomal protein L37a-like [K02921]
- RPL37 (117024432): large subunit ribosomal protein L37e [K02922]
- 117026134: large subunit ribosomal protein L37e [K02922]
- RPL38 (117012682): large subunit ribosomal protein L38e [K02923]
- 117013984: large subunit ribosomal protein L38e [K02923]
- 117038664: 60S ribosomal protein L3-like [K02925]
- MRPL4 (117037707): large subunit ribosomal protein L4 [K02926]
- 117017452: ubiquitin-large subunit ribosomal protein L40e [K02927]
- 117019171: ubiquitin-large subunit ribosomal protein L40e [K02927]
- 117020211: ubiquitin-large subunit ribosomal protein L40e [K02927]
- 117024460: ubiquitin-large subunit ribosomal protein L40e [K02927]
- 117035057: ubiquitin-large subunit ribosomal protein L40e [K02927]
- UBA52 (117037770): ubiquitin-60S ribosomal protein L40 [K02927]
- 117020043: LOW QUALITY PROTEIN: 60S ribosomal protein L5-like [K02932]
- RPL5 (117026911): 60S ribosomal protein L5 isoform X1 [K02932]
- 117037908: 60S ribosomal protein L6 [K02934]
- MRPL12 (117012663): large subunit ribosomal protein L7/L12 [K02935]
- 117017266: 60S ribosomal protein L7a-like [K02936]
- 117023869: LOW QUALITY PROTEIN: 60S ribosomal protein L7a-like [K02936]
- 117032365: large subunit ribosomal protein L7e [K02937]
- RPL7 (117033914): large subunit ribosomal protein L7e [K02937]
- 117031511: large subunit ribosomal protein L8e [K02938]
- RPL8 (117033879): large subunit ribosomal protein L8e [K02938]
- MRPL9 (117014743): large subunit ribosomal protein L9 [K02939]
- RPLP0 (117017885): large subunit ribosomal protein LP0 [K02941]
- 117028621: large subunit ribosomal protein LP0 [K02941]
- 117017498: LOW QUALITY PROTEIN: 60S acidic ribosomal protein P1-like [K02942]
- 117038656: 60S acidic ribosomal protein P1-like [K02942]
- RPLP2 (117029801): large subunit ribosomal protein LP2 [K02943]
- MRPS10 (117020886): small subunit ribosomal protein S10 [K02946]
- MRPS11 (117018828): small subunit ribosomal protein S11 [K02948]
- 117011859: small subunit ribosomal protein S11e [K02949]
- RPS11 (117034355): small subunit ribosomal protein S11e [K02949]
- MRPS12 (117035354): small subunit ribosomal protein S12 [K02950]
- 117037160: 40S ribosomal protein S12-like [K02951]
- RPS13 (117029751): small subunit ribosomal protein S13e [K02953]
- MRPS14 (117015428): small subunit ribosomal protein S14 [K02954]
- RPS14 (117017075): small subunit ribosomal protein S14e [K02955]
- MRPS15 (117026507): small subunit ribosomal protein S15 [K02956]
- RPS15 (117038378): small subunit ribosomal protein S15e [K02958]
- MRPS16 (117036150): small subunit ribosomal protein S16 [K02959]
- RPS16 (117034311): small subunit ribosomal protein S16e [K02960]
- MRPS17 (117025100): small subunit ribosomal protein S17 [K02961]
- 117016033: small subunit ribosomal protein S17e [K02962]
- RPS17 (117018739): small subunit ribosomal protein S17e [K02962]
- MRPS18A (117020410): small subunit ribosomal protein S18 [K02963]
- MRPS18C (117022188): small subunit ribosomal protein S18 [K02963]
- 117029410: small subunit ribosomal protein S18 [K02963]
- RPS18 (117018070): small subunit ribosomal protein S18e [K02964]
- 117026638: small subunit ribosomal protein S18e [K02964]
- 117026040: small subunit ribosomal protein S19e [K02966]
- RPS19 (117035109): small subunit ribosomal protein S19e [K02966]
- MRPS2 (117031591): small subunit ribosomal protein S2 [K02967]
- 117025988: 40S ribosomal protein S20-like [K02969]
- RPS20 (117033911): 40S ribosomal protein S20 [K02969]
- 117037063: 40S ribosomal protein S20-like [K02969]
- 117038302: 40S ribosomal protein S20 [K02969]
- MRPS21 (117014300): small subunit ribosomal protein S21 [K02970]
- 117021720: small subunit ribosomal protein S21 [K02970]
- RPS21 (117016108): small subunit ribosomal protein S21e [K02971]
- RPS24 (117036340): 40S ribosomal protein S24 isoform X1 [K02974]
- 117012346: ubiquitin-40S ribosomal protein S27a [K02977]
- 117013835: ubiquitin-40S ribosomal protein S27a-like [K02977]
- 117015706: ubiquitin-40S ribosomal protein S27a-like [K02977]
- 117030955: ubiquitin-40S ribosomal protein S27a-like [K02977]
- RPS27A (117033305): ubiquitin-40S ribosomal protein S27a [K02977]
- 117020826: 40S ribosomal protein S27 [K02978]
- RPS27L (117024185): 40S ribosomal protein S27-like [K02978]
- RPS28 (117037923): small subunit ribosomal protein S28e [K02979]
- RPS29 (117024216): 40S ribosomal protein S29 [K02980]
- 117025694: 40S ribosomal protein S29-like [K02980]
- 117035525: 40S ribosomal protein S29-like [K02980]
- 117018875: small subunit ribosomal protein S2e [K02981]
- RPS2 (117019763): small subunit ribosomal protein S2e [K02981]
- 117032802: ubiquitin-like protein FUBI [K02983]
- 117026684: 40S ribosomal protein S3a-like [K02984]
- RPS3 (117030717): small subunit ribosomal protein S3e [K02985]
- RPS4X (117026494): 40S ribosomal protein S4, X isoform [K02987]
- MRPS5 (117019286): small subunit ribosomal protein S5 [K02988]
- RPS5 (117034622): small subunit ribosomal protein S5e [K02989]
- MRPS6 (117038343): small subunit ribosomal protein S6 [K02990]
- 117017028: 40S ribosomal protein S6-like [K02991]
- 117021695: 40S ribosomal protein S6-like [K02991]
- 117025836: 40S ribosomal protein S6-like [K02991]
- 117030712: 40S ribosomal protein S6-like [K02991]
- 117030948: 40S ribosomal protein S6-like [K02991]
- RPS6 (117032305): 40S ribosomal protein S6 [K02991]
- MRPS7 (117014020): small subunit ribosomal protein S7 [K02992]
- 117024628: small subunit ribosomal protein S7 [K02992]
- RPS7 (117032914): small subunit ribosomal protein S7e [K02993]
- 117038467: small subunit ribosomal protein S7e [K02993]
- RPS8 (117026461): small subunit ribosomal protein S8e [K02995]
- MRPS9 (117033266): small subunit ribosomal protein S9 [K02996]
- RPS9 (117034514): small subunit ribosomal protein S9e [K02997]
- 117036791: LOW QUALITY PROTEIN: 40S ribosomal protein SA-like [K02998]
- 117016008: receptor of activated protein C kinase 1-like [K14753]
- RACK1 (117016908): receptor of activated protein C kinase 1 [K14753]
- MRPL58 (117014022): peptidyl-tRNA hydrolase ICT1, mitochondrial isoform X1 [K15033; EC 3.1.1.29]
- MRPS18B (117020256): small subunit ribosomal protein S18b, mitochondrial [K16174]
- AURKAIP1 (117026624): aurora kinase A-interacting protein isoform X1 [K16830]
- MRPS22 (117036920): small subunit ribosomal protein S22 [K17401]
- MRPS23 (117013062): small subunit ribosomal protein S23 [K17402]
- MRPS24 (117012168): small subunit ribosomal protein S24 [K17403]
- MRPS25 (117036830): small subunit ribosomal protein S25 [K17404]
- MRPS26 (117015668): small subunit ribosomal protein S26 [K17405]
- MRPS27 (117024909): small subunit ribosomal protein S27 [K17406]
- MRPS28 (117033985): small subunit ribosomal protein S28 [K17407]
- DAP3 (117014395): small subunit ribosomal protein S29 [K17408]
- MRPS30 (117025138): small subunit ribosomal protein S30 [K17409]
- MRPS31 (117021019): small subunit ribosomal protein S31 [K17410]
- MRPS33 (117018321): small subunit ribosomal protein S33 [K17411]
- MRPS34 (117019532): small subunit ribosomal protein S34 [K17412]
- MRPS35 (117029346): small subunit ribosomal protein S35 [K17413]
- 117016026: 28S ribosomal protein S36, mitochondrial [K17414]
- KGD4 (117024691): 28S ribosomal protein S36, mitochondrial [K17414]
- 117036781: 28S ribosomal protein S36, mitochondrial [K17414]
- MRPL37 (117026619): large subunit ribosomal protein L37 [K17418]
- MRPL38 (117013294): large subunit ribosomal protein L38 [K17419]
- MRPL39 (117014178): large subunit ribosomal protein L39 [K17420]
- MRPL41 (117032032): large subunit ribosomal protein L41 [K17422]
- 117025036: large subunit ribosomal protein L42 [K17423]
- MRPL42 (117029066): large subunit ribosomal protein L42 [K17423]
- MRPL43 (117035809): large subunit ribosomal protein L43 [K17424]
- MRPL44 (117025688): large subunit ribosomal protein L44 [K17425; EC 3.1.26.-]
- MRPL46 (117018827): large subunit ribosomal protein L46 [K17427]
- MRPL47 (117033769): large subunit ribosomal protein L47 [K17428]
- MRPL48 (117031240): large subunit ribosomal protein L48 [K17429]
- MRPL49 (117030213): large subunit ribosomal protein L49 [K17430]
- MRPL50 (117031607): large subunit ribosomal protein L50 [K17431]
- MRPL51 (117028429): large subunit ribosomal protein L51 [K17432]
- 117016448: large subunit ribosomal protein L52 [K17433]
- MRPL52 (117024115): large subunit ribosomal protein L52 [K17433]
- MRPL54 (117037476): large subunit ribosomal protein L54 [K17435]
- MRPL55 (117016509): large subunit ribosomal protein L55 [K17436]
- PTCD3 (117032753): pentatricopeptide repeat domain-containing protein 3 (small subunit ribosomal protein S39) [K17659]
